Cell wall organisation > cellulose > cellulose synthase complex (CSC) > CSC assembly
Triticum aestivum, MapMan bin assignment (PLAZA 5.0)

Identifier: 21.1.1.2
Parent bin: Cell wall organisation > cellulose > cellulose synthase complex (CSC)
Child terms with annotated genes: Cell wall organisation > cellulose > cellulose synthase complex (CSC) > CSC assembly > regulatory protein (STELLO) (5)

Cell wall organisation > cellulose > cellulose synthase complex (CSC) > CSC assembly > regulatory protein (STELLO) (5):
LOC123051778, LOC123043912, LOC123181887, LOC123131301, LOC123187683
